Organism: Clostridium tepidiprofundi DSM 19306. Proteins placed by automatic annotation (unreviewed entries).

Member: phosphate acyltransferase (EC 2.3.1.274). Genes: plsX (CLTEP_02870, A0A151B7M7)
  a fatty acyl-[ACP] + phosphate = an acyl phosphate + holo-[ACP] [RHEA:42292]

Pathway: phospholipid metabolism (lipid metabolism) in Clostridium tepidiprofundi DSM 19306.
